apigeninidin 5-O-glucoside biosynthesis

Organism: Zea mays Tzi8
Source: MaizeGDB_E2P2_Tzi8 E2P2 pathway table (computationally predicted pathway/genome database)

Identifier: PWY-7253
Pathway class: Anthocyanin Biosynthesis
Linked pathways: (2S)-naringenin -> luteolin biosynthesis
Expected taxonomic range: Viridiplantae
Expected taxonomic range: Viridiplantae
References: PMID 11402179, 15944692, 16832053, 12667486, 20458497

Summary (from the reference record of this pathway):
Anthocyanins can be divided in two groups, the common 3-hydroxyanthocyanins which bear a hydroxyl group at the 3-position of the C-ring and the rare 3-deoxyanthocyanidins which are lacking this hydroxyl group. 3-Deoxyanthocyanidins are found mostly in mosses and ferns and have been reported in higher plants especially in the New World angiosperm families Gesneriaceae and Bignoniaceae and some members of the Poaceae such as maize, sorghum and sugarcane. In the highly developed Gesneriaceae species the 3-deoxyanthocyanidins are mostly involved in providing orange-red to scarlet flower colors which have been discussed as attractants for bird pollinators. In addition, they are known to be induced as phytoalexins in response to pathogenic attacks in apple and sorghum [PMID 12667486]. The occurrence of the 3-deoxyanthocyanidins apigeninidin (this pathway) and luteolinidin has been reported from petals of Sinningia cardinalis and silk tissue of maize. Both 3-deoxyanthocyanidins are precursors to the corresponding 5-O-glucosides, i.e. apigeninidin 5-O-glucoside (this pathway) and luteolinidin 5-O-glucoside (see luteolinidin 5-O-glucoside biosynthesis) and the polymerized phlobaphenes in maize [PMID 11402179]. The first committed step of the pathway is the reduction of the respective flavanones forming flavan 4-ols. The structures of the flavan 4-ols have been questioned and a retrodihydrochalcone structure (2,4,4',6-tetrahydroxydihydrochalcone) proposed instead. However, further research is needed to address this question in more detail. Naringenin is the flavanone that starts the apigeninidin 5-O-glucoside biosynthesis. The flavanone 4-reductase catalyzing this reaction has been purified and characterized from Sinningia and maize. It could be demonstrated that the enzyme had a dual activity as it also accepted dihydroflavonols, hence acted as dihydroflavonol 4-reductase (DFR)/flavanone 4-reductase (FNR). The formation of 3-deoxyanthocyanins is influenced by the activity of the flavonoid 3-hydroxylase (F3H), an enzyme involved in the formation of 3-hydroxyanthocyanins, which also competes for the available flavanones. Is the F3H inhibited, e.g in prohexadione-calcium treated Malus [PMID 12667486] or naturally absent or suppressed in certain genotypes the flavanone 4-reductase directs the substrate flow towards the 3-deoxyanthocyanin biosynthesis as no flavan-3,4-diols are available for the dihydroflavonol 4-reductase to act on. The specific anthocyanidin synthase activity which converts the flavanones (here apiforol) to the 3-deoxyanthocyanidins, i.e. apigeninidin has been shown to be expressed in petals of Sinningia but has not yet been purified and characterized. The final step in the pathway is the formation of the 5-O-glucosides which is catalyzed by the 3-deoxyanthocyanin 5-Oglucosyltransferase. This enzyme has been identified and biochemically characterized in petals of Sinningia cardinalis and shown to be very specific for the 3-deoxyanthocyanidins luteolinidin and apigeninidin (this pathway) because it did not accept any other flavonoid substrates (flavonols, flavones, flavanones, 3-hydroxyanthocyanidins) [PMID 20458497]. It has been classified as an UGT88 enzyme, a phylogenetic clade which involves anthocyanidin 5,3-O-glycosyltransferase (see rose anthocyanin biosynthesis I (via cyanidin 5-O-β-D-glucoside)) [PMID 15944692] and chalcone 4'-O-glucosyltransferase (see aurone biosynthesis) [PMID 16832053].

Reactions in order:
1. (2S)-naringenin + NADPH + H+ => apiforol + NADP+ (EC 1.1.1.234; RXN-14425)
   enzyme: flavanone 4-reductase, encoded by Zm00042ab205550, Zm00042ab205570, Zm00042ab258510, Zm00042ab452360, Zm00042ab452370, Zm00042ab452380
2. apiforol + 2-oxoglutarate + dioxygen => apigeninidin + succinate + CO2 + 2 H2O (EC 1.14.20.-; RXN-14426)
   no enzyme is linked to this step in the database
3. UDP-α-D-glucose + apigeninidin => apigeninidin 5-O-glucoside + UDP + H+ (EC 2.4.1.-; RXN-14427)
   no enzyme is linked to this step in the database

Genes (6): Zm00042ab205550, Zm00042ab205570, Zm00042ab258510, Zm00042ab452360, Zm00042ab452370, Zm00042ab452380
